EMBL GEMs Deinococcus frigens DSM 12807: Glycerophospholipid metabolism
Organism: Deinococcus frigens DSM 12807
130 reactions and 15 genes.
The model file names no subsystems; reactions are grouped by the subsystem or pathway that their identifiers have in BiGG, VMH, KEGG or MetaCyc, so a group may be only a fragment of its pathway.

1. Acyl-(acyl carrier protein):phosphate acyltransferase (C12:0) (ACPPAT120)
   Dodecanoyl-ACP (n-C12:0ACP) + H+ + Phosphate => Acyl carrier protein + Dodecanoly-phosphate (n-C12:0)  (cytosol)
   Genes: WP_029476415.1

2. Acyl-phosphate:glycerol-3-phosphate acyltransferase (C12:0) (APG3PAT120)
   Dodecanoly-phosphate (n-C12:0) + Glycerol 3-phosphate => 1-dodecanoyl-sn-glycerol 3-phosphate + H+ + Phosphate  (cytosol)
   Genes: WP_084147961.1

3. 1-tetradecanoyl-sn-glycerol 3-phosphate O-acyltransferase (n-C12:0) (AGPAT120), EC 2.3.1.51
   1-dodecanoyl-sn-glycerol 3-phosphate + Dodecanoyl-ACP (n-C12:0ACP) => Acyl carrier protein + 1,2-didodecanoyl-sn-glycerol 3-phosphate  (cytosol)
   Genes: WP_029476539.1

4. CDP-diacylglycerol synthetase (n-C12:0) (DASYN120), EC 2.7.7.41
   CTP + H+ + 1,2-didodecanoyl-sn-glycerol 3-phosphate => CDP-1,2-didodecanoylglycerol + Diphosphate  (cytosol)
   Genes: WP_029475147.1 or WP_051668556.1

5. Phosphatidylglycerol synthase (n-C12:0) (PGSA120), EC 2.7.8.5
   CDP-1,2-didodecanoylglycerol + Glycerol 3-phosphate => CMP + H+ + Phosphatidylglycerophosphate (didodecanoyl, n-C12:0)  (cytosol)

6. Phosphatidylserine syntase (n-C12:0) (PSSA120), EC 2.7.8.8
   CDP-1,2-didodecanoylglycerol + L-Serine => CMP + H+ + Phosphatidylserine (didodecanoyl, n-C12:0)  (cytosol)

7. Phosphatidylserine decarboxylase (n-C12:0) (PSD120), EC 4.1.1.65
   H+ + Phosphatidylserine (didodecanoyl, n-C12:0) => CO2 + Phosphatidylethanolamine (didodecanoyl, n-C12:0)  (cytosol)
   Genes: WP_029477725.1

8. Acylphosphatase (C12:0) (APH120)
   Dodecanoly-phosphate (n-C12:0) + H2O => Dodecanoate (n-C12:0) + 2 H+ + Phosphate  (cytosol)
   Genes: WP_029477803.1

9. 2-acyl-glycerophospho-ethanolamine acyltransferase (n-C12:0) (2AGPEAT120)
   2-Acyl-sn-glycero-3-phosphoethanolamine (n-C12:0) + ATP + Dodecanoate (n-C12:0) => AMP + Phosphatidylethanolamine (didodecanoyl, n-C12:0) + Diphosphate  (cytosol)
   Genes: WP_029478266.1

10. 2-acyl-glycerophospho-glycerol acyltransferase (n-C12:0) (2AGPGAT120)
   2-Acyl-sn-glycero-3-phosphoglycerol (n-C12:0) + ATP + Dodecanoate (n-C12:0) => AMP + Phosphatidylglycerol (didodecanoyl, n-C12:0) + Diphosphate  (cytosol)
   Genes: WP_029478266.1

11. Acyl-(acyl carrier protein):phosphate acyltransferase (C14:0) (ACPPAT140)
   H+ + Myristoyl-ACP (n-C14:0ACP) + Phosphate => Acyl carrier protein + Tetradecanoyl-phosphate (n-C14:0)  (cytosol)
   Genes: WP_029476415.1

12. Acyl-phosphate:glycerol-3-phosphate acyltransferase (C14:0) (APG3PAT140)
   Glycerol 3-phosphate + Tetradecanoyl-phosphate (n-C14:0) => 1-tetradecanoyl-sn-glycerol 3-phosphate + H+ + Phosphate  (cytosol)
   Genes: WP_084147961.1

13. 1-tetradecanoyl-sn-glycerol 3-phosphate O-acyltransferase (n-C14:0) (AGPAT140), EC 2.3.1.51
   1-tetradecanoyl-sn-glycerol 3-phosphate + Myristoyl-ACP (n-C14:0ACP) => Acyl carrier protein + 1,2-ditetradecanoyl-sn-glycerol 3-phosphate  (cytosol)
   Genes: WP_029476539.1

14. CDP-diacylglycerol synthetase (n-C14:0) (DASYN140), EC 2.7.7.41
   CTP + H+ + 1,2-ditetradecanoyl-sn-glycerol 3-phosphate => CDP-1,2-ditetradecanoylglycerol + Diphosphate  (cytosol)
   Genes: WP_029475147.1 or WP_051668556.1

15. Phosphatidylglycerol synthase (n-C14:0) (PGSA140)
   CDP-1,2-ditetradecanoylglycerol + Glycerol 3-phosphate => CMP + H+ + Phosphatidylglycerophosphate (ditetradecanoyl, n-C14:0)  (cytosol)

16. Acylphosphatase (C14:0) (APH140)
   H2O + Tetradecanoyl-phosphate (n-C14:0) => 2 H+ + Phosphate + Tetradecanoate (n-C14:0)  (cytosol)
   Genes: WP_029477803.1

17. 2-acyl-glycerophospho-ethanolamine acyltransferase (n-C14:0) (2AGPEAT140)
   2-Acyl-sn-glycero-3-phosphoethanolamine (n-C14:0) + ATP + Tetradecanoate (n-C14:0) => AMP + Phosphatidylethanolamine (ditetradecanoyl, n-C14:0) + Diphosphate  (cytosol)
   Genes: WP_029478266.1

18. 2-acyl-glycerophospho-glycerol acyltransferase (n-C14:0) (2AGPGAT140)
   2-Acyl-sn-glycero-3-phosphoglycerol (n-C14:0) + ATP + Tetradecanoate (n-C14:0) => AMP + Phosphatidylglycerol (ditetradecanoyl, n-C14:0) + Diphosphate  (cytosol)
   Genes: WP_029478266.1

19. Acyl-(acyl carrier protein):phosphate acyltransferase (C14:1) (ACPPAT141)
   H+ + Phosphate + Cis-tetradec-7-enoyl-[acyl-carrier protein] (n-C14:1) => Acyl carrier protein + Tetradecanoyl-phosphate (n-C14:1)  (cytosol)
   Genes: WP_029476415.1

20. Acyl-phosphate:glycerol-3-phosphate acyltransferase (C14:1) (APG3PAT141)
   Glycerol 3-phosphate + Tetradecanoyl-phosphate (n-C14:1) => 1-tetradec-7-enoyl-sn-glycerol 3-phosphate + H+ + Phosphate  (cytosol)
   Genes: WP_084147961.1

21. 1-tetradec-7-enoyl-sn-glycerol 3-phosphate O-acyltransferase (n-C14:1) (AGPAT141), EC 2.3.1.51
   1-tetradec-7-enoyl-sn-glycerol 3-phosphate + Cis-tetradec-7-enoyl-[acyl-carrier protein] (n-C14:1) => Acyl carrier protein + 1,2-ditetradec-7-enoyl-sn-glycerol 3-phosphate  (cytosol)
   Genes: WP_029476539.1

22. CDP-diacylglycerol synthetase (n-C14:1) (DASYN141), EC 2.7.7.41
   CTP + H+ + 1,2-ditetradec-7-enoyl-sn-glycerol 3-phosphate => CDP-1,2-ditetradec-7-enoylglycerol + Diphosphate  (cytosol)
   Genes: WP_029475147.1

23. Phosphatidylglycerol synthase (n-C14:1) (PGSA141)
   CDP-1,2-ditetradec-7-enoylglycerol + Glycerol 3-phosphate => CMP + H+ + Phosphatidylglycerophosphate (ditetradec-7-enoyl, n-C14:1)  (cytosol)

24. Phosphatidylglycerol phosphate phosphatase (n-C14:1) (PGPP141)
   H2O + Phosphatidylglycerophosphate (ditetradec-7-enoyl, n-C14:1) => Phosphatidylglycerol (ditetradec-7-enoyl, n-C14:1) + Phosphate  (cytosol)

25. Acylphosphatase (C14:1) (APH141)
   H2O + Tetradecanoyl-phosphate (n-C14:1) => 2 H+ + Phosphate + Tetradecenoate (n-C14:1)  (cytosol)
   Genes: WP_029477803.1

26. 2-acyl-glycerophospho-ethanolamine acyltransferase (n-C14:1) (2AGPEAT141)
   2-Acyl-sn-glycero-3-phosphoethanolamine (n-C14:1) + ATP + Tetradecenoate (n-C14:1) => AMP + Phosphatidylethanolamine (ditetradec-7-enoyl, n-C14:1) + Diphosphate  (cytosol)
   Genes: WP_029478266.1

27. Acyl-(acyl carrier protein):phosphate acyltransferase (C16:0) (ACPPAT160)
   H+ + Palmitoyl-ACP (n-C16:0ACP) + Phosphate => Acyl carrier protein + Hexadecanoyl-phosphate (n-C16:0)  (cytosol)
   Genes: WP_029476415.1

28. Acyl-phosphate:glycerol-3-phosphate acyltransferase (C16:0) (APG3PAT160)
   Glycerol 3-phosphate + Hexadecanoyl-phosphate (n-C16:0) => 1-hexadecanoyl-sn-glycerol 3-phosphate + H+ + Phosphate  (cytosol)
   Genes: WP_084147961.1

29. 1-hexadecanoyl-sn-glycerol 3-phosphate O-acyltransferase (n-C16:0) (AGPAT160), EC 2.3.1.51
   1-hexadecanoyl-sn-glycerol 3-phosphate + Palmitoyl-ACP (n-C16:0ACP) => Acyl carrier protein + 1,2-dihexadecanoyl-sn-glycerol 3-phosphate  (cytosol)
   Genes: WP_029476539.1 or WP_084147753.1

30. CDP-diacylglycerol synthetase (n-C16:0) (DASYN160), EC 2.7.7.41
   CTP + H+ + 1,2-dihexadecanoyl-sn-glycerol 3-phosphate => CDP-1,2-dihexadecanoylglycerol + Diphosphate  (cytosol)
   Genes: WP_029475147.1 or WP_051668556.1

31. Phosphatidylglycerol synthase (n-C16:0) (PGSA160), EC 2.7.8.5
   CDP-1,2-dihexadecanoylglycerol + Glycerol 3-phosphate => CMP + H+ + Phosphatidylglycerophosphate (dihexadecanoyl, n-C16:0)  (cytosol)

32. Acylphosphatase (C16:0) (APH160)
   H2O + Hexadecanoyl-phosphate (n-C16:0) => 2 H+ + Hexadecanoate (n-C16:0) + Phosphate  (cytosol)
   Genes: WP_029477803.1

33. 2-acyl-glycerophospho-ethanolamine acyltransferase (n-C16:0) (2AGPEAT160), EC 2.3.1.40
   2-Acyl-sn-glycero-3-phosphoethanolamine (n-C16:0) + ATP + Hexadecanoate (n-C16:0) => AMP + Phosphatidylethanolamine (dihexadecanoyl, n-C16:0) + Diphosphate  (cytosol)
   Genes: WP_029478266.1

34. 2-acyl-glycerophospho-glycerol acyltransferase (n-C16:0) (2AGPGAT160)
   2-Acyl-sn-glycero-3-phosphoglycerol (n-C16:0) + ATP + Hexadecanoate (n-C16:0) => AMP + Phosphatidylglycerol (dihexadecanoyl, n-C16:0) + Diphosphate  (cytosol)
   Genes: WP_029478266.1

35. Acyl-(acyl carrier protein):phosphate acyltransferase (C16:1) (ACPPAT161)
   H+ + Cis-hexadec-9-enoyl-[acyl-carrier protein] (n-C16:1) + Phosphate => Acyl carrier protein + Hexadecanoyl-phosphate (n-C16:1)  (cytosol)
   Genes: WP_029476415.1

36. Acyl-phosphate:glycerol-3-phosphate acyltransferase (C16:1) (APG3PAT161)
   Glycerol 3-phosphate + Hexadecanoyl-phosphate (n-C16:1) => 1-hexadec-9-enoyl-sn-glycerol 3-phosphate + H+ + Phosphate  (cytosol)
   Genes: WP_084147961.1

37. 1-hexadec-7-enoyl-sn-glycerol 3-phosphate O-acyltransferase (n-C16:1) (AGPAT161), EC 2.3.1.51
   1-hexadec-9-enoyl-sn-glycerol 3-phosphate + Cis-hexadec-9-enoyl-[acyl-carrier protein] (n-C16:1) => Acyl carrier protein + 1,2-dihexadec-9-enoyl-sn-glycerol 3-phosphate  (cytosol)
   Genes: WP_029476539.1 or WP_084147753.1

38. CDP-diacylglycerol synthetase (n-C16:1) (DASYN161), EC 2.7.7.41
   CTP + H+ + 1,2-dihexadec-9-enoyl-sn-glycerol 3-phosphate => CDP-1,2-dihexadec-9-enoylglycerol + Diphosphate  (cytosol)
   Genes: WP_029475147.1 or WP_051668556.1

39. Phosphatidylglycerol synthase (n-C16:1) (PGSA161), EC 2.7.8.5
   CDP-1,2-dihexadec-9-enoylglycerol + Glycerol 3-phosphate => CMP + H+ + Phosphatidylglycerophosphate (dihexadec-9-enoyl, n-C16:1)  (cytosol)

40. Phosphatidylglycerol phosphate phosphatase (n-C16:1) (PGPP161), EC 3.1.3.27
   H2O + Phosphatidylglycerophosphate (dihexadec-9-enoyl, n-C16:1) => Phosphatidylglycerol (dihexadec-9-enoyl, n-C16:1) + Phosphate  (cytosol)

41. Acylphosphatase (C16:1) (APH161)
   H2O + Hexadecanoyl-phosphate (n-C16:1) => 2 H+ + Hexadecenoate (n-C16:1) + Phosphate  (cytosol)
   Genes: WP_029477803.1

42. 2-acyl-glycerophospho-ethanolamine acyltransferase (n-C16:1) (2AGPEAT161)
   2-Acyl-sn-glycero-3-phosphoethanolamine (n-C16:1) + ATP + Hexadecenoate (n-C16:1) => AMP + Phosphatidylethanolamine (dihexadec-9enoyl, n-C16:1) + Diphosphate  (cytosol)
   Genes: WP_029478266.1

43. 2-acyl-glycerophospho-glycerol acyltransferase (n-C16:1) (2AGPGAT161)
   2-Acyl-sn-glycero-3-phosphoglycerol (n-C16:1) + ATP + Hexadecenoate (n-C16:1) => AMP + Phosphatidylglycerol (dihexadec-9-enoyl, n-C16:1) + Diphosphate  (cytosol)
   Genes: WP_029478266.1

44. Acyl-(acyl carrier protein):phosphate acyltransferase (C18:0) (ACPPAT180)
   H+ + Octadecanoyl-ACP (n-C18:0ACP) + Phosphate => Acyl carrier protein + Octadecanoyl-phosphate (n-C18:0)  (cytosol)
   Genes: WP_029476415.1

45. Acyl-phosphate:glycerol-3-phosphate acyltransferase (C18:0) (APG3PAT180)
   Glycerol 3-phosphate + Octadecanoyl-phosphate (n-C18:0) => 1-octadecanoyl-sn-glycerol 3-phosphate + H+ + Phosphate  (cytosol)
   Genes: WP_084147961.1

46. 1-octadecanoyl-sn-glycerol 3-phosphate O-acyltransferase (n-C18:0) (AGPAT180), EC 2.3.1.51
   1-octadecanoyl-sn-glycerol 3-phosphate + Octadecanoyl-ACP (n-C18:0ACP) => Acyl carrier protein + 1,2-dioctadecanoyl-sn-glycerol 3-phosphate  (cytosol)
   Genes: WP_029476539.1 or WP_084147753.1

47. CDP-diacylglycerol synthetase (n-C18:0) (DASYN180), EC 2.7.7.41
   CTP + H+ + 1,2-dioctadecanoyl-sn-glycerol 3-phosphate => CDP-1,2-dioctadecanoylglycerol + Diphosphate  (cytosol)
   Genes: WP_029475147.1 or WP_051668556.1

48. Phosphatidylglycerol synthase (n-C18:0) (PGSA180), EC 2.7.8.5
   CDP-1,2-dioctadecanoylglycerol + Glycerol 3-phosphate => CMP + H+ + Phosphatidylglycerophosphate (dioctadecanoyl, n-C18:0)  (cytosol)

49. Acylphosphatase (C18:0) (APH180)
   H2O + Octadecanoyl-phosphate (n-C18:0) => 2 H+ + Octadecanoate (n-C18:0) + Phosphate  (cytosol)
   Genes: WP_029477803.1

50. 2-acyl-glycerophospho-ethanolamine acyltransferase (n-C18:0) (2AGPEAT180), EC 2.3.1.40
   2-Acyl-sn-glycero-3-phosphoethanolamine (n-C18:0) + ATP + Octadecanoate (n-C18:0) => AMP + Phosphatidylethanolamine (dioctadecanoyl, n-C18:0) + Diphosphate  (cytosol)
   Genes: WP_029478266.1

51. 2-acyl-glycerophospho-glycerol acyltransferase (n-C18:0) (2AGPGAT180)
   2-Acyl-sn-glycero-3-phosphoglycerol (n-C18:0) + ATP + Octadecanoate (n-C18:0) => AMP + Phosphatidylglycerol (dioctadecanoyl, n-C18:0) + Diphosphate  (cytosol)
   Genes: WP_029478266.1

52. Acyl-(acyl carrier protein):phosphate acyltransferase (C18:1) (ACPPAT181)
   H+ + Cis-octadec-11-enoyl-[acyl-carrier protein] (n-C18:1) + Phosphate => Acyl carrier protein + Octadecanoyl-phosphate (n-C18:1)  (cytosol)
   Genes: WP_029476415.1

53. Acyl-phosphate:glycerol-3-phosphate acyltransferase (C18:1) (APG3PAT181)
   Glycerol 3-phosphate + Octadecanoyl-phosphate (n-C18:1) => 1-octadec-11-enoyl-sn-glycerol 3-phosphate + H+ + Phosphate  (cytosol)
   Genes: WP_084147961.1

54. 1-octadec-7-enoyl-sn-glycerol 3-phosphate O-acyltransferase (n-C18:1) (AGPAT181), EC 2.3.1.51
   1-octadec-11-enoyl-sn-glycerol 3-phosphate + Cis-octadec-11-enoyl-[acyl-carrier protein] (n-C18:1) => Acyl carrier protein + 1,2-dioctadec-11-enoyl-sn-glycerol 3-phosphate  (cytosol)
   Genes: WP_029476539.1 or WP_084147753.1

55. CDP-diacylglycerol synthetase (n-C18:1) (DASYN181), EC 2.7.7.41
   CTP + H+ + 1,2-dioctadec-11-enoyl-sn-glycerol 3-phosphate => CDP-1,2-dioctadec-11-enoylglycerol + Diphosphate  (cytosol)
   Genes: WP_029475147.1 or WP_051668556.1

56. Phosphatidylglycerol synthase (n-C18:1) (PGSA181), EC 2.7.8.5
   CDP-1,2-dioctadec-11-enoylglycerol + Glycerol 3-phosphate => CMP + H+ + Phosphatidylglycerophosphate (dioctadec-11-enoyl, n-C18:1)  (cytosol)

57. Acylphosphatase (C18:1) (APH181)
   H2O + Octadecanoyl-phosphate (n-C18:1) => 2 H+ + Octadecenoate (n-C18:1) + Phosphate  (cytosol)
   Genes: WP_029477803.1

58. 2-acyl-glycerophospho-ethanolamine acyltransferase (n-C18:1) (2AGPEAT181)
   2-Acyl-sn-glycero-3-phosphoethanolamine (n-C18:1) + ATP + Octadecenoate (n-C18:1) => AMP + Phosphatidylethanolamine (dioctadec-11-enoyl, n-C18:1) + Diphosphate  (cytosol)
   Genes: WP_029478266.1

59. 2-acyl-glycerophospho-glycerol acyltransferase (n-C18:1) (2AGPGAT181)
   2-Acyl-sn-glycero-3-phosphoglycerol (n-C18:1) + ATP + Octadecenoate (n-C18:1) => AMP + Phosphatidylglycerol (dioctadec-11-enoyl, n-C18:1) + Diphosphate  (cytosol)
   Genes: WP_029478266.1

60. Diacylglycerol kinase (n-C12:0) (DAGK120)
   1,2-Diacyl-sn-glycerol (didodecanoyl, n-C12:0) + ATP => ADP + H+ + 1,2-didodecanoyl-sn-glycerol 3-phosphate  (cytosol)
   Genes: WP_029479242.1

61. Diacylglycerol kinase (n-C14:0) (DAGK140)
   1,2-Diacyl-sn-glycerol (ditetradecanoyl, n-C14:0) + ATP => ADP + H+ + 1,2-ditetradecanoyl-sn-glycerol 3-phosphate  (cytosol)
   Genes: WP_029479242.1

62. Diacylglycerol kinase (n-C14:1) (DAGK141)
   1,2-Diacyl-sn-glycerol (ditetradec-7-enoyl, n-C14:1) + ATP => ADP + H+ + 1,2-ditetradec-7-enoyl-sn-glycerol 3-phosphate  (cytosol)
   Genes: WP_029479242.1

63. Diacylglycerol kinase (n-C16:0) (DAGK160), EC 2.7.1.107
   1,2-Diacyl-sn-glycerol (dihexadecanoyl, n-C16:0) + ATP => ADP + H+ + 1,2-dihexadecanoyl-sn-glycerol 3-phosphate  (cytosol)
   Genes: WP_029479242.1

64. Diacylglycerol kinase (n-C16:1) (DAGK161)
   1,2-Diacyl-sn-glycerol (dihexadec-9-enoyl, n-C16:1) + ATP => ADP + H+ + 1,2-dihexadec-9-enoyl-sn-glycerol 3-phosphate  (cytosol)
   Genes: WP_029479242.1

65. Diacylglycerol kinase (n-C18:0) (DAGK180)
   1,2-Diacyl-sn-glycerol (dioctadecanoyl, n-C18:0) + ATP => ADP + H+ + 1,2-dioctadecanoyl-sn-glycerol 3-phosphate  (cytosol)
   Genes: WP_029479242.1

66. Diacylglycerol kinase (n-C18:1) (DAGK181)
   1,2-Diacyl-sn-glycerol (dioctadec-11-enoyl, n-C18:1) + ATP => ADP + H+ + 1,2-dioctadec-11-enoyl-sn-glycerol 3-phosphate  (cytosol)
   Genes: WP_029479242.1

67. Glycerophosphodiester phosphodiesterase (Glycerophosphoethanolamine) (GPDDA2), EC 3.1.4.46
   Sn-Glycero-3-phosphoethanolamine + H2O => Ethanolamine + Glycerol 3-phosphate + H+  (cytosol)
   Genes: WP_029476225.1 or WP_029479630.1

68. Glycerol-3-phosphate acyltransferase (C12:0) (G3PAT120), EC 2.3.1.15
   Dodecanoyl-ACP (n-C12:0ACP) + Glycerol 3-phosphate => 1-dodecanoyl-sn-glycerol 3-phosphate + Acyl carrier protein  (cytosol)
   Genes: WP_029476415.1

69. Glycerol-3-phosphate acyltransferase (C14:0) (G3PAT140), EC 2.3.1.15
   Glycerol 3-phosphate + Myristoyl-ACP (n-C14:0ACP) => 1-tetradecanoyl-sn-glycerol 3-phosphate + Acyl carrier protein  (cytosol)
   Genes: WP_029476415.1

70. Glycerol-3-phosphate acyltransferase (C16:0) (G3PAT160), EC 2.3.1.15
   Glycerol 3-phosphate + Palmitoyl-ACP (n-C16:0ACP) => 1-hexadecanoyl-sn-glycerol 3-phosphate + Acyl carrier protein  (cytosol)
   Genes: WP_029476415.1

71. Glycerol-3-phosphate acyltransferase (C16:1) (G3PAT161), EC 2.3.1.15
   Glycerol 3-phosphate + Cis-hexadec-9-enoyl-[acyl-carrier protein] (n-C16:1) => 1-hexadec-9-enoyl-sn-glycerol 3-phosphate + Acyl carrier protein  (cytosol)
   Genes: WP_029476415.1

72. Glycerol-3-phosphate acyltransferase (C18:0) (G3PAT180), EC 2.3.1.15
   Glycerol 3-phosphate + Octadecanoyl-ACP (n-C18:0ACP) => 1-octadecanoyl-sn-glycerol 3-phosphate + Acyl carrier protein  (cytosol)
   Genes: WP_029476415.1

73. Glycerol-3-phosphate acyltransferase (C18:1) (G3PAT181), EC 2.3.1.15
   Glycerol 3-phosphate + Cis-octadec-11-enoyl-[acyl-carrier protein] (n-C18:1) => 1-octadec-11-enoyl-sn-glycerol 3-phosphate + Acyl carrier protein  (cytosol)
   Genes: WP_029476415.1

74. Glycerol-3-phosphate dehydrogenase (NAD) (G3PD1), EC 1.1.1.94
   Glycerol 3-phosphate + NAD+ <=> Dihydroxyacetone phosphate + H+ + NADH  (cytosol)
   Genes: WP_029476627.1 or WP_029477407.1

75. Glycerophosphodiester phosphodiesterase (Glycerophosphoglycerol) (GPDDA4), EC 3.1.4.46
   Glycerophosphoglycerol + H2O => Glycerol + Glycerol 3-phosphate + H+  (cytosol)
   Genes: WP_029476225.1 or WP_029479630.1

76. Phosphatidate phosphatase (periplasmic, n-C18:1) (PAPA181pp)
   H2O + 1,2-dioctadec-11-enoyl-sn-glycerol 3-phosphate => 1,2-Diacyl-sn-glycerol (dioctadec-11-enoyl, n-C18:1) + Phosphate  (periplasm)

77. Phosphatidylglycerol phosphate phosphatase (periplasm, n-C14:0) (PGPP120pp), EC 3.1.3.27
   H2O + Phosphatidylglycerophosphate (didodecanoyl, n-C12:0) => Phosphatidylglycerol (didodecanoyl, n-C12:0) + Phosphate  (periplasm)

78. Cardiolipin synthase (periplasmic, n-C12:0) (CLPNS120pp)
   2 Phosphatidylglycerol (didodecanoyl, n-C12:0) <=> Cardiolipin (tetradodecanoyl, n-C12:0) + Glycerol  (periplasm)
   Genes: WP_084147987.1

79. Cardiolipin hydrolase (periplasm, n-C12:0) (CLPNH120pp)
   Cardiolipin (tetradodecanoyl, n-C12:0) + H2O => H+ + 1,2-didodecanoyl-sn-glycerol 3-phosphate + Phosphatidylglycerol (didodecanoyl, n-C12:0)  (periplasm)

80. Phosphatidate phosphatase (periplasmic, n-C12:0) (PAPA120pp)
   H2O + 1,2-didodecanoyl-sn-glycerol 3-phosphate => 1,2-Diacyl-sn-glycerol (didodecanoyl, n-C12:0) + Phosphate  (periplasm)

81. Phospholipase A2 (phosphatidate, n-C12:0) (periplasm) (PLIPA2A120pp), EC 3.1.1.4
   H2O + 1,2-didodecanoyl-sn-glycerol 3-phosphate => 1-dodecanoyl-sn-glycerol 3-phosphate + Dodecanoate (n-C12:0) + H+  (periplasm)

82. Lysophospholipase L1 (2-acylglycerophosphotidate, n-C12:0) (periplasm) (LPLIPAL1A120pp), EC 3.1.1.5
   1-dodecanoyl-sn-glycerol 3-phosphate + H2O => Dodecanoate (n-C12:0) + Glycerol 3-phosphate + H+  (periplasm)

83. Phospholipase A1 (phosphatidylglycerol, n-C12:0) (periplasm) (PLIPA1G120pp)
   H2O + Phosphatidylglycerol (didodecanoyl, n-C12:0) => 2-Acyl-sn-glycero-3-phosphoglycerol (n-C12:0) + Dodecanoate (n-C12:0) + H+  (periplasm)

84. Cardiolipin synthase (periplasmic, n-C14:0) (CLPNS140pp)
   2 Phosphatidylglycerol (ditetradecanoyl, n-C14:0) <=> Cardiolipin (tetratetradecanoyl, n-C14:0) + Glycerol  (periplasm)
   Genes: WP_084147987.1

85. Cardiolipin hydrolase (periplasm, n-C14:0) (CLPNH140pp)
   Cardiolipin (tetratetradecanoyl, n-C14:0) + H2O => H+ + 1,2-ditetradecanoyl-sn-glycerol 3-phosphate + Phosphatidylglycerol (ditetradecanoyl, n-C14:0)  (periplasm)

86. Phosphatidate phosphatase (periplasmic, n-C14:0) (PAPA140pp)
   H2O + 1,2-ditetradecanoyl-sn-glycerol 3-phosphate => 1,2-Diacyl-sn-glycerol (ditetradecanoyl, n-C14:0) + Phosphate  (periplasm)

87. Phospholipase A2 (phosphatidate, n-C14:0) (periplasm) (PLIPA2A140pp), EC 3.1.1.4
   H2O + 1,2-ditetradecanoyl-sn-glycerol 3-phosphate => 1-tetradecanoyl-sn-glycerol 3-phosphate + H+ + Tetradecanoate (n-C14:0)  (periplasm)

88. Lysophospholipase L1 (2-acylglycerophosphotidate, n-C14:0) (periplasm) (LPLIPAL1A140pp), EC 3.1.1.5
   1-tetradecanoyl-sn-glycerol 3-phosphate + H2O => Glycerol 3-phosphate + H+ + Tetradecanoate (n-C14:0)  (periplasm)

89. Phospholipase A1 (phosphatidylglycerol, n-C14:0) (periplasm) (PLIPA1G140pp)
   H2O + Phosphatidylglycerol (ditetradecanoyl, n-C14:0) => 2-Acyl-sn-glycero-3-phosphoglycerol (n-C14:0) + H+ + Tetradecanoate (n-C14:0)  (periplasm)

90. Cardiolipin synthase (periplasmic, n-C14:1) (CLPNS141pp)
   2 Phosphatidylglycerol (ditetradec-7-enoyl, n-C14:1) <=> Cardiolipin (tetratetradec-7-enoyl, n-C14:1) + Glycerol  (periplasm)
   Genes: WP_084147987.1

91. Cardiolipin hydrolase (periplasm, n-C14:1) (CLPNH141pp)
   Cardiolipin (tetratetradec-7-enoyl, n-C14:1) + H2O => H+ + 1,2-ditetradec-7-enoyl-sn-glycerol 3-phosphate + Phosphatidylglycerol (ditetradec-7-enoyl, n-C14:1)  (periplasm)

92. Phosphatidate phosphatase (periplasmic, n-C14:1) (PAPA141pp)
   H2O + 1,2-ditetradec-7-enoyl-sn-glycerol 3-phosphate => 1,2-Diacyl-sn-glycerol (ditetradec-7-enoyl, n-C14:1) + Phosphate  (periplasm)

93. Phospholipase A2 (phosphatidate, n-C14:1) (periplasm) (PLIPA2A141pp), EC 3.1.1.4
   H2O + 1,2-ditetradec-7-enoyl-sn-glycerol 3-phosphate => 1-tetradec-7-enoyl-sn-glycerol 3-phosphate + H+ + Tetradecenoate (n-C14:1)  (periplasm)

94. Lysophospholipase L1 (2-acylglycerophosphotidate, n-C14:1) (periplasm) (LPLIPAL1A141pp), EC 3.1.1.5
   1-tetradec-7-enoyl-sn-glycerol 3-phosphate + H2O => Glycerol 3-phosphate + H+ + Tetradecenoate (n-C14:1)  (periplasm)

95. Cardiolipin synthase (periplasmic, n-C16:0) (CLPNS160pp)
   2 Phosphatidylglycerol (dihexadecanoyl, n-C16:0) <=> Cardiolipin (tetrahexadecanoyl, n-C16:0) + Glycerol  (periplasm)
   Genes: WP_084147987.1

96. Cardiolipin hydrolase (periplasm, n-C16:0) (CLPNH160pp)
   Cardiolipin (tetrahexadecanoyl, n-C16:0) + H2O => H+ + 1,2-dihexadecanoyl-sn-glycerol 3-phosphate + Phosphatidylglycerol (dihexadecanoyl, n-C16:0)  (periplasm)

97. Phosphatidate phosphatase (periplasmic, n-C16:0) (PAPA160pp), EC 3.1.3.4
   H2O + 1,2-dihexadecanoyl-sn-glycerol 3-phosphate => 1,2-Diacyl-sn-glycerol (dihexadecanoyl, n-C16:0) + Phosphate  (periplasm)

98. Phospholipase A2 (phosphatidate, n-C16:0) (periplasm) (PLIPA2A160pp), EC 3.1.1.4
   H2O + 1,2-dihexadecanoyl-sn-glycerol 3-phosphate => 1-hexadecanoyl-sn-glycerol 3-phosphate + H+ + Hexadecanoate (n-C16:0)  (periplasm)

99. Lysophospholipase L1 (2-acylglycerophosphotidate, n-C16:0) (periplasm) (LPLIPAL1A160pp), EC 3.1.1.5
   1-hexadecanoyl-sn-glycerol 3-phosphate + H2O => Glycerol 3-phosphate + H+ + Hexadecanoate (n-C16:0)  (periplasm)

100. Phospholipase A1 (phosphatidylglycerol, n-C16:0) (periplasm) (PLIPA1G160pp)
   H2O + Phosphatidylglycerol (dihexadecanoyl, n-C16:0) => 2-Acyl-sn-glycero-3-phosphoglycerol (n-C16:0) + H+ + Hexadecanoate (n-C16:0)  (periplasm)

101. Cardiolipin synthase (periplasmic, n-C16:1) (CLPNS161pp)
   2 Phosphatidylglycerol (dihexadec-9-enoyl, n-C16:1) <=> Cardiolipin (tetrahexadec-9-enoyl, n-C16:1) + Glycerol  (periplasm)
   Genes: WP_084147987.1

102. Cardiolipin hydrolase (periplasm, n-C16:1) (CLPNH161pp)
   Cardiolipin (tetrahexadec-9-enoyl, n-C16:1) + H2O => H+ + 1,2-dihexadec-9-enoyl-sn-glycerol 3-phosphate + Phosphatidylglycerol (dihexadec-9-enoyl, n-C16:1)  (periplasm)

103. Phosphatidate phosphatase (periplasmic, n-C16:1) (PAPA161pp)
   H2O + 1,2-dihexadec-9-enoyl-sn-glycerol 3-phosphate => 1,2-Diacyl-sn-glycerol (dihexadec-9-enoyl, n-C16:1) + Phosphate  (periplasm)

104. Phospholipase A2 (phosphatidate, n-C16:1) (periplasm) (PLIPA2A161pp)
   H2O + 1,2-dihexadec-9-enoyl-sn-glycerol 3-phosphate => 1-hexadec-9-enoyl-sn-glycerol 3-phosphate + H+ + Hexadecenoate (n-C16:1)  (periplasm)

105. Lysophospholipase L1 (2-acylglycerophosphotidate, n-C16:1) (periplasm) (LPLIPAL1A161pp)
   1-hexadec-9-enoyl-sn-glycerol 3-phosphate + H2O => Glycerol 3-phosphate + H+ + Hexadecenoate (n-C16:1)  (periplasm)

106. Phospholipase A1 (phosphatidylglycerol, n-C16:1) (periplasm) (PLIPA1G161pp)
   H2O + Phosphatidylglycerol (dihexadec-9-enoyl, n-C16:1) => 2-Acyl-sn-glycero-3-phosphoglycerol (n-C16:1) + H+ + Hexadecenoate (n-C16:1)  (periplasm)

107. Cardiolipin synthase (periplasmic, n-C18:0) (CLPNS180pp)
   2 Phosphatidylglycerol (dioctadecanoyl, n-C18:0) <=> Cardiolipin (tetraoctadecanoyl, n-C18:0) + Glycerol  (periplasm)
   Genes: WP_084147987.1

108. Cardiolipin hydrolase (periplasm, n-C18:0) (CLPNH180pp)
   Cardiolipin (tetraoctadecanoyl, n-C18:0) + H2O => H+ + 1,2-dioctadecanoyl-sn-glycerol 3-phosphate + Phosphatidylglycerol (dioctadecanoyl, n-C18:0)  (periplasm)

109. Phosphatidate phosphatase (periplasmic, n-C18:0) (PAPA180pp)
   H2O + 1,2-dioctadecanoyl-sn-glycerol 3-phosphate => 1,2-Diacyl-sn-glycerol (dioctadecanoyl, n-C18:0) + Phosphate  (periplasm)

110. Phospholipase A2 (phosphatidate, n-C18:0) (periplasm) (PLIPA2A180pp), EC 3.1.1.4
   H2O + 1,2-dioctadecanoyl-sn-glycerol 3-phosphate => 1-octadecanoyl-sn-glycerol 3-phosphate + H+ + Octadecanoate (n-C18:0)  (periplasm)

111. Lysophospholipase L1 (2-acylglycerophosphotidate, n-C18:0) (periplasm) (LPLIPAL1A180pp), EC 3.1.1.5
   1-octadecanoyl-sn-glycerol 3-phosphate + H2O => Glycerol 3-phosphate + H+ + Octadecanoate (n-C18:0)  (periplasm)

112. Phospholipase A1 (phosphatidylglycerol, n-C18:0) (periplasm) (PLIPA1G180pp)
   H2O + Phosphatidylglycerol (dioctadecanoyl, n-C18:0) => 2-Acyl-sn-glycero-3-phosphoglycerol (n-C18:0) + H+ + Octadecanoate (n-C18:0)  (periplasm)

113. Phosphatidylglycerol phosphate phosphatase (periplasm, n-C14:0) (PGPP140pp)
   H2O + Phosphatidylglycerophosphate (ditetradecanoyl, n-C14:0) => Phosphatidylglycerol (ditetradecanoyl, n-C14:0) + Phosphate  (periplasm)

114. Phosphatidylglycerol phosphate phosphatase (periplasm, n-C14:1) (PGPP141pp)
   H2O + Phosphatidylglycerophosphate (ditetradec-7-enoyl, n-C14:1) => Phosphatidylglycerol (ditetradec-7-enoyl, n-C14:1) + Phosphate  (periplasm)

115. Phosphatidylglycerol phosphate phosphatase (periplasm, n-C16:0) (PGPP160pp), EC 3.1.3.27
   H2O + Phosphatidylglycerophosphate (dihexadecanoyl, n-C16:0) => Phosphatidylglycerol (dihexadecanoyl, n-C16:0) + Phosphate  (periplasm)

116. Phosphatidylglycerol phosphate phosphatase (periplasm, n-C18:0) (PGPP180pp), EC 3.1.3.27
   H2O + Phosphatidylglycerophosphate (dioctadecanoyl, n-C18:0) => Phosphatidylglycerol (dioctadecanoyl, n-C18:0) + Phosphate  (periplasm)

117. Phosphatidylglycerol phosphate phosphatase (periplasm, n-C18:1) (PGPP181pp), EC 3.1.3.27
   H2O + Phosphatidylglycerophosphate (dioctadec-11-enoyl, n-C18:1) => Phosphatidylglycerol (dioctadec-11-enoyl, n-C18:1) + Phosphate  (periplasm)

118. Phospholipase A1 (phosphatidylglycerol, n-C18:1) (periplasm) (PLIPA1G181pp)
   H2O + Phosphatidylglycerol (dioctadec-11-enoyl, n-C18:1) => 2-Acyl-sn-glycero-3-phosphoglycerol (n-C18:1) + H+ + Octadecenoate (n-C18:1)  (periplasm)

119. Phospholipase A2 (phosphatidylglycerol, n-C18:1) (periplasm) (PLIPA2G181pp)
   H2O + Phosphatidylglycerol (dioctadec-11-enoyl, n-C18:1) => 1-Acyl-sn-glycero-3-phosphoglycerol (n-C18:1) + H+ + Octadecenoate (n-C18:1)  (periplasm)

120. Lysophospholipase L1 (2-acylglycerophosphoglycerol, n-C18:1) (periplasm) (LPLIPAL1G181pp)
   1-Acyl-sn-glycero-3-phosphoglycerol (n-C18:1) + H2O => Glycerophosphoglycerol + H+ + Octadecenoate (n-C18:1)  (periplasm)

121. Phospholipase A1 (phosphatidylethanolamine, n-C12:0) (periplasm) (PLIPA1E120pp)
   H2O + Phosphatidylethanolamine (didodecanoyl, n-C12:0) => 2-Acyl-sn-glycero-3-phosphoethanolamine (n-C12:0) + Dodecanoate (n-C12:0) + H+  (periplasm)

122. Phospholipase A1 (phosphatidylethanolamine, n-C14:0) (periplasm) (PLIPA1E140pp)
   H2O + Phosphatidylethanolamine (ditetradecanoyl, n-C14:0) => 2-Acyl-sn-glycero-3-phosphoethanolamine (n-C14:0) + H+ + Tetradecanoate (n-C14:0)  (periplasm)

123. Phospholipase A1 (phosphatidylethanolamine, n-C14:1) (periplasm) (PLIPA1E141pp)
   H2O + Phosphatidylethanolamine (ditetradec-7-enoyl, n-C14:1) => 2-Acyl-sn-glycero-3-phosphoethanolamine (n-C14:1) + H+ + Tetradecenoate (n-C14:1)  (periplasm)

124. Phospholipase A1 (phosphatidylethanolamine, n-C16:0) (periplasm) (PLIPA1E160pp), EC 3.1.1.32
   H2O + Phosphatidylethanolamine (dihexadecanoyl, n-C16:0) => 2-Acyl-sn-glycero-3-phosphoethanolamine (n-C16:0) + H+ + Hexadecanoate (n-C16:0)  (periplasm)

125. Phospholipase A1 (phosphatidylethanolamine, n-C16:1) (periplasm) (PLIPA1E161pp)
   H2O + Phosphatidylethanolamine (dihexadec-9enoyl, n-C16:1) => 2-Acyl-sn-glycero-3-phosphoethanolamine (n-C16:1) + H+ + Hexadecenoate (n-C16:1)  (periplasm)

126. Phospholipase A1 (phosphatidylethanolamine, n-C18:0) (periplasm) (PLIPA1E180pp), EC 3.1.1.32
   H2O + Phosphatidylethanolamine (dioctadecanoyl, n-C18:0) => 2-Acyl-sn-glycero-3-phosphoethanolamine (n-C18:0) + H+ + Octadecanoate (n-C18:0)  (periplasm)

127. Phospholipase A1 (phosphatidylethanolamine, n-C18:1) (periplasm) (PLIPA1E181pp)
   H2O + Phosphatidylethanolamine (dioctadec-11-enoyl, n-C18:1) => 2-Acyl-sn-glycero-3-phosphoethanolamine (n-C18:1) + H+ + Octadecenoate (n-C18:1)  (periplasm)

128. Phospholipase A2 (phosphatidylethanolamine, n-C12:0) (periplasm) (PLIPA2E120pp)
   H2O + Phosphatidylethanolamine (didodecanoyl, n-C12:0) => 1-Acyl-sn-glycero-3-phosphoethanolamine (n-C12:0) + Dodecanoate (n-C12:0) + H+  (periplasm)

129. Lysophospholipase L1 (2-acylglycerophosphoethanolamine, n-C12:0) (periplasm) (LPLIPAL1E120pp)
   1-Acyl-sn-glycero-3-phosphoethanolamine (n-C12:0) + H2O => Dodecanoate (n-C12:0) + Sn-Glycero-3-phosphoethanolamine + H+  (periplasm)

130. Sulfite reductase (SO3R)
   5 H+ + 3 NADH + Sulfite => 3 H2O + Hydrogen sulfide + 3 NAD+  (cytosol)

Genes: WP_029478266.1, WP_029476415.1, WP_029476539.1, WP_084147753.1, WP_084147961.1, WP_029477803.1, WP_084147987.1, WP_029479242.1, WP_029475147.1, WP_051668556.1, WP_029476627.1, WP_029477407.1, WP_029476225.1, WP_029479630.1, WP_029477725.1